Pathway: Nicotinate and nicotinamide metabolism - Chryseobacterium gleum
KEGG pathway cgle00760
Organism: Chryseobacterium gleum (Prokaryotes > Bacteria > Bacteroidota > Chryseobacterium)
Derived from the reference map by orthology, which does not show that the pathway is active here.
Class: Metabolism > Metabolism of cofactors and vitamins

[NAD biosynthesis, aspartate => quinolinate => NAD (module M00115, complete in this genome)]
Step 1: L-Aspartate => Iminoaspartate. L-Aspartate + Oxygen <=> Iminoaspartate + Hydrogen peroxide (R00481, EC 1.4.3.16). Catalysed by L-aspartate oxidase: nadB (NCTC11432_03622).
Step 2: Iminoaspartate => Quinolinate. Quinolinate + 2 H2O + Orthophosphate <=> Iminoaspartate + Glycerone phosphate (R04292, EC 2.5.1.72). Catalysed by quinolinate synthase: nadA (NCTC11432_02530).
Step 3: Quinolinate => Nicotinate D-ribonucleotide. Nicotinate D-ribonucleotide + Diphosphate + CO2 <=> Quinolinate + 5-Phospho-alpha-D-ribose 1-diphosphate (R03348, EC 2.4.2.19). Catalysed by nicotinate-nucleotide pyrophosphorylase (carboxylating): nadC (NCTC11432_03621).
Step 4: Nicotinate D-ribonucleotide <=> Deamino-NAD+. ATP + Nicotinate D-ribonucleotide <=> Diphosphate + Deamino-NAD+ (R03005, EC 2.7.7.18). Catalysed by nicotinate-nucleotide adenylyltransferase: nadD (NCTC11432_03843).
Step 5: Deamino-NAD+ => NAD+. ATP + Deamino-NAD+ + Ammonia <=> AMP + Diphosphate + NAD+ (R00189, EC 6.3.1.5). Catalysed by NAD+ synthase: nadE (NCTC11432_02076).

[Further reactions]
Succinate semialdehyde => Succinate. Succinate semialdehyde + NAD+ + H2O <=> Succinate + NADH + H+ (R00713, EC 1.2.1.16). Catalysed by succinate-semialdehyde dehydrogenase / glutarate-semialdehyde dehydrogenase: sad (NCTC11432_02775).
Succinate semialdehyde => Succinate. Succinate semialdehyde + NADP+ + H2O <=> Succinate + NADPH + H+ (R00714, EC 1.2.1.16, 1.2.1.79). Catalysed by succinate-semialdehyde dehydrogenase / glutarate-semialdehyde dehydrogenase: sad.
Nicotinate D-ribonucleotide <=> Nicotinate. Nicotinate D-ribonucleotide + Diphosphate + ADP + Orthophosphate <=> Nicotinate + 5-Phospho-alpha-D-ribose 1-diphosphate + ATP + H2O + H+ (R01724, EC 6.3.4.21). Catalysed by nicotinate phosphoribosyltransferase: pncB2 (NCTC11432_03761).
Nicotinate D-ribonucleotide => Nicotinate D-ribonucleoside. Nicotinate D-ribonucleotide + H2O <=> Nicotinate D-ribonucleoside + Orthophosphate (R03346, EC 3.1.3.5). Catalysed by 5'-nucleotidase: NCTC11432_02565, yfkN (NCTC11432_04214); 5'/3'-nucleotidase: surE (NCTC11432_03321).
Nicotinate D-ribonucleoside <=> Nicotinate. Nicotinate D-ribonucleoside + Orthophosphate <=> Nicotinate + alpha-D-Ribose 1-phosphate + H+ (R02295, EC 2.4.2.1). Catalysed by purine-nucleoside phosphorylase: punA (NCTC11432_02697); purine-nucleoside phosphorylase: deoD (NCTC11432_04115).
Nicotinamide => Nicotinate. Nicotinamide + H2O <=> Nicotinate + Ammonia (R01268, EC 3.5.1.19). Catalysed by nicotinamidase/pyrazinamidase: NCTC11432_00610.
Nicotinamide D-ribonucleotide <=> NAD+. ATP + Nicotinamide D-ribonucleotide <=> Diphosphate + NAD+ (R00137, EC 2.7.7.18). Catalysed by nicotinate-nucleotide adenylyltransferase: nadD.
NAD+ => NADP+. ATP + NAD+ <=> ADP + NADP+ (R00104, EC 2.7.1.23). Catalysed by NAD+ kinase: ppnK (NCTC11432_03368).
NAD+ => Nicotinamide. NAD+ + Histone N6-acetyl-L-lysine + H2O <=> Nicotinamide + Histone-L-lysine + O-Acetyl-ADP-ribose + H+ (R10633, EC 2.3.1.286). Catalysed by NAD-dependent protein deacetylase/lipoamidase: cobB (NCTC11432_03273).
NAD+ => Nicotinamide. NAD+ + Protein N6-acetyl-L-lysine + H2O <=> Nicotinamide + Protein lysine + O-Acetyl-ADP-ribose + H+ (R10634, EC 2.3.1.286). Catalysed by NAD-dependent protein deacetylase/lipoamidase: cobB.
Nicotinamide D-ribonucleotide => Nicotinamide-beta-riboside. Nicotinamide D-ribonucleotide + H2O <=> Nicotinamide-beta-riboside + Orthophosphate (R02323, EC 3.1.3.5). Catalysed by 5'-nucleotidase: NCTC11432_02565, yfkN; 5'/3'-nucleotidase: surE.
Nicotinamide-beta-riboside <=> Nicotinamide. Nicotinamide-beta-riboside + Orthophosphate <=> Nicotinamide + alpha-D-Ribose 1-phosphate (R02294, EC 2.4.2.1). Catalysed by purine-nucleoside phosphorylase: punA; purine-nucleoside phosphorylase: deoD.

[Other genes on the map]
NCTC11432_00475: competence damage-inducible protein
NCTC11432_00626: competence damage-inducible protein
NCTC11432_04982: competence damage-inducible protein

[Modules complete in this genome]
NAD biosynthesis, aspartate => quinolinate => NAD (M00115)
